Organism: Parvularcula dongshanensis. Proteins placed by automatic annotation (unreviewed entries).

Sub-pathway: L-glutamate from L-proline
Step 2 of 2: L-glutamate gamma-semialdehyde dehydrogenase (EC 1.2.1.88); proline dehydrogenase (EC 1.5.5.2). Genes: GGQ59_000758 (A0A840I238)
  L-glutamate 5-semialdehyde + NAD(+) + H2O = L-glutamate + NADH + 2 H(+) [RHEA:30235]
  L-proline + a quinone = (S)-1-pyrroline-5-carboxylate + a quinol + H(+) [RHEA:23784]

Pathway: L-proline degradation into L-glutamate (amino-acid degradation) in Parvularcula dongshanensis.
